Organism: Marchantia polymorpha
Source: MapMan bin assignment (PLAZA 5.0)

Genes assigned to this bin (2):
- Mapoly0007s0134
- Mapoly0073s0021

MapMan bin: Cell cycle organisation > cytokinesis > phragmoplast microtubule organization > microtubule plus-end-tracking protein (EB1)
Identifier: 13.4.3.1
Parent bin: Cell cycle organisation > cytokinesis > phragmoplast microtubule organization
